UTP and CTP dephosphorylation II

Organism: Solanum tuberosum
Source: PotatoCyc table of 20230103 (computationally predicted pathway/genome database)

Reactions in order:
1. ATP + UTP + L-glutamine + H2O => 2 H+ + ADP + phosphate + CTP + L-glutamate (EC 6.3.4.2; CTPSYN-RXN)
   enzyme: CTP synthetase, encoded by Soltu.DM.01G017170, Soltu.DM.01G024590, Soltu.DM.01G024600, Soltu.DM.01G037990, Soltu.DM.01G038000, Soltu.DM.02G011280, Soltu.DM.02G022090, Soltu.DM.02G029780
2. 2 H2O + CTP => 2 H+ + 2 phosphate + CMP (EC 3.6.1.5; RXN-12200)
   enzyme: apyrase, encoded by Soltu.DM.12G003850, Soltu.DM.12G002570, Soltu.DM.12G002560, Soltu.DM.08G006460, Soltu.DM.05G022510, Soltu.DM.05G005380, Soltu.DM.02G021790, Soltu.DM.02G003950, Soltu.DM.02G003940, Soltu.DM.02G003920, Soltu.DM.02G003910
3. 2 H2O + UTP => 2 H+ + 2 phosphate + UMP (EC 3.6.1.5; RXN-12199)
   enzyme: apyrase, encoded by Soltu.DM.12G003850, Soltu.DM.12G002570, Soltu.DM.12G002560, Soltu.DM.08G006460, Soltu.DM.05G022510, Soltu.DM.05G005380, Soltu.DM.02G021790, Soltu.DM.02G003950, Soltu.DM.02G003940, Soltu.DM.02G003920, Soltu.DM.02G003910

Genes (19): Soltu.DM.01G017170, Soltu.DM.01G024590, Soltu.DM.01G024600, Soltu.DM.01G037990, Soltu.DM.01G038000, Soltu.DM.02G011280, Soltu.DM.02G022090, Soltu.DM.02G029780, Soltu.DM.12G003850, Soltu.DM.12G002570, Soltu.DM.12G002560, Soltu.DM.08G006460, Soltu.DM.05G022510, Soltu.DM.05G005380, Soltu.DM.02G021790, Soltu.DM.02G003950, Soltu.DM.02G003940, Soltu.DM.02G003920, Soltu.DM.02G003910

Identifier: PWY-7177
Synonyms: pyrimidine nucleotides dephosphorylation
Pathway class: UTP and CTP Dephosphorylation
Evidence in the reference record: computational

Summary (from the reference record of this pathway):
The key enzyme of this pathway is apyrase (EC 3.6.1.5, apyrase). Apyrases are active against both di- and triphosphate nucleotides (NDPs and NTPs) and hydrolyze NTPs to nucleotide monophosphates (NMPs) in two distinct successive phosphate-releasing steps, with NDPs as intermediates. They are widely distributed in eukaryotic cells from yeast [PMID 10409709] to mammals [PMID 9556635], but similar enzymes have also been reported in bacteria [PMID 15576788]. They differ from ATPases, which specifically hydrolyze ATP, by hydrolyzing both ATP and ADP (although the relative rates of ATP and ADP hydrolysis differ depending on the species) [PMID 8611638]. Apyrases can be divided into ecto-apyrases, in which the catalytic domain is outside the cell [PMID 7721538], and endo-apyrases, with the catalytic site inside the cell [PMID 8611638]. Ecto-apyrases participate in neurotransmission, blood platelet aggregation, and pressure regulation. Endo-apyrases are involved in protein glycosylation and sugar level control and in regulation of membrane integrity. Apyrases are well studied in lower [PMID 8703025, 10409709, 12686557] and higher eukaryotes [PMID 9364474, 11985621, 15122917, 16752921], and less so in plants [PMID 8579614, 17434987]. They appear to be absent from bacteria and archaea. Apyrases are involved in many functions, and the pathway may be utilized in different capacities depending on specific cases. One case that has been studied involves protein and lipid glycosylation within the Golgi apparatus. NDP-sugars are synthesized in the cytosol and translocated into the Golgi lumen via specific membrane carriers. After transfer of sugar residues to proteins and lipids by galactosyltransferases, the resulting NDPs is likely hydrolyzed by the apyrases to NMPs. In this way, the NDPs, which are highly inhibitory to galactosyltransferases, do not accumulate in the lumen of the Golgi apparatus. The NMPs then exit the Golgi lumen by exchange with new cytosolic NDP-sugars via an anti-porter [PMID 9204706, 10409709].
